Organism: Flavobacterium micromati. Proteins placed by automatic annotation (unreviewed entries).

Sub-pathway: (R)-pantoate from 3-methyl-2-oxobutanoate
Step 1 of 2: 3-methyl-2-oxobutanoate hydroxymethyltransferase (EC 2.1.2.11). Genes: panB (SAMN05444372_10353, A0A1M5HNS1)
  (6R)-5,10-methylene-5,6,7,8-tetrahydrofolate + 3-methyl-2-oxobutanoate + H2O = 2-dehydropantoate + (6S)-5,6,7,8-tetrahydrofolate [RHEA:11824]
Step 2 of 2: 2-dehydropantoate 2-reductase (EC 1.1.1.169). Genes: SAMN05444372_103247 (A0A1M5I242)
  (R)-pantoate + NADP(+) = 2-dehydropantoate + NADPH + H(+) [RHEA:16233]

Sub-pathway: beta-alanine from L-aspartate
Step 1 of 1: aspartate 1-decarboxylase (EC 4.1.1.11). Genes: panD (SAMN05444372_10862, A0A1M5LGR2)
  L-aspartate + H(+) = beta-alanine + CO2 [RHEA:19497]

Sub-pathway: (R)-pantothenate from (R)-pantoate and beta-alanine
Step 1 of 1: pantoate--beta-alanine ligase (AMP-forming) (EC 6.3.2.1). Genes: panC (SAMN05444372_10863, A0A1M5LGQ3)
  (R)-pantoate + beta-alanine + ATP = (R)-pantothenate + AMP + diphosphate + H(+) [RHEA:10912]

Pathway: (R)-pantothenate biosynthesis (cofactor biosynthesis) in Flavobacterium micromati.
